One subsystem of EMBL GEMs Streptomyces prasinopilosus NRRL B 2711, a genome-scale metabolic model of Streptomyces prasinopilosus NRRL B 2711: 78 reactions and 68 genes.
The model file names no subsystems; reactions are grouped by the subsystem or pathway that their identifiers have in BiGG, VMH, KEGG or MetaCyc, so a group may be only a fragment of its pathway.

reaction | equation | compartment | EC | gene rule | PMID
2  hydroxymethyl phenol transport inout via proton symport | H+ [extracellular space] + 2 Hydroxymethyl phenol [extracellular space] ⇌ H+ [cytosol] + 2 Hydroxymethyl phenol [cytosol] | several | - | - | -
2 Phosphoglycolate transport inout via proton symport | H+ [extracellular space] + 2-Phosphoglycolate [extracellular space] ⇌ 2-Phosphoglycolate [cytosol] + H+ [cytosol] | several | - | - | -
L arabinitol transport via passive diffusion | L Arabinitol [extracellular space] ⇌ L Arabinitol [cytosol] | several | - | - | -
N acetyl D mannosamine proton symport | N-Acetyl-D-mannosamine [extracellular space] + H+ [extracellular space] → N-Acetyl-D-mannosamine [cytosol] + H+ [cytosol] | several | - | - | -
ACYSBMNt | Acetyl-cystine-bimane [cytosol] ⇌ Acetyl-cystine-bimane [extracellular space] | several | - | - | -
Adenosine transport in via proton symport | Adenosine [extracellular space] + H+ [extracellular space] → Adenosine [cytosol] + H+ [cytosol] | several | - | WP_055572655.1 | -
L-arabinose transport via ABC system | ATP [cytosol] + H2O [cytosol] + L-Arabinose [extracellular space] → ADP [cytosol] + L-Arabinose [cytosol] + H+ [cytosol] + Phosphate [cytosol] | several | 3.6.3.17 | WP_055695212.1 or (WP_055695212.1 and WP_055695405.1 and WP_055695794.1) | -
L-arabinose transport via proton symport | L-Arabinose [extracellular space] + H+ [extracellular space] ⇌ L-Arabinose [cytosol] + H+ [cytosol] | several | - | WP_055695272.1 | -
Beta Alanine transport in via proton symport | Beta-Alanine [extracellular space] + H+ [extracellular space] → Beta-Alanine [cytosol] + H+ [cytosol] | several | - | WP_055574313.1 | -
BMNt | Bimane [cytosol] ⇌ Bimane [extracellular space] | several | - | - | -
Butanesulfonate transport via ABC system | ATP [cytosol] + H2O [cytosol] + Butanesulfonate [extracellular space] → ADP [cytosol] + H+ [cytosol] + Phosphate [cytosol] + Butanesulfonate [cytosol] | several | - | - | -
Calcium efflux  via ABC system | ATP [cytosol] + Calcium [cytosol] + H2O [cytosol] → ADP [cytosol] + H+ [cytosol] + Phosphate [cytosol] + Calcium [extracellular space] | several | 3.6.3, 3.6.3.8 | WP_055695257.1 | -
Calcium transport inout via proton antiporter | Calcium [cytosol] + H+ [extracellular space] ⇌ H+ [cytosol] + Calcium [extracellular space] | several | - | WP_055694807.1 | -
Cellobiose transport via PEP:Pyr PTS | Phosphoenolpyruvate [cytosol] + Cellobiose [extracellular space] → Pyruvate [periplasm] + 6pgg c [cytosol] | several | - | - | -
Citrate transport in via Ni complex | Citrate [extracellular space] + H+ [extracellular space] + Nickel [extracellular space] → Citrate [cytosol] + H+ [cytosol] + Nickel [cytosol] | several | - | - | -
Cobalt (Co+2) transport via diffusion (extracellular to cytoplasm) | Co2+ [cytosol] ⇌ Co2+ [extracellular space] | several | - | WP_055694732.1 | -
Cytosine transport in via proton symport | Cytosine [extracellular space] + H+ [extracellular space] → Cytosine [cytosol] + H+ [cytosol] | several | - | WP_055572655.1 | -
Diacetyl transport out via proton antiport | H+ [extracellular space] + Diacetyl [cytosol] → H+ [cytosol] + Diacetyl [extracellular space] | several | - | - | -
Dihydroxyacetone transport via facilitated diffusion | Dihydroxyacetone [extracellular space] ⇌ Dihydroxyacetone [cytosol] | several | - | - | -
Ethanesulfonate transport via ABC system | ATP [cytosol] + H2O [cytosol] + Ethanesulfonate [extracellular space] → ADP [cytosol] + H+ [cytosol] + Phosphate [cytosol] + Ethanesulfonate [cytosol] | several | - | - | -
Iron (II) transport via ABC system | ATP [cytosol] + H2O [cytosol] + Fe2+ [extracellular space] → ADP [cytosol] + Fe2+ [cytosol] + H+ [cytosol] + Phosphate [cytosol] | several | - | WP_055694639.1 or (WP_055694003.1 and WP_055695263.1) | -
Iron (III) transport via ABC system | ATP [cytosol] + H2O [cytosol] + Fe3+ [extracellular space] → ADP [cytosol] + Fe3+ [cytosol] + H+ [cytosol] + Phosphate [cytosol] | several | 3.6.3.30 | WP_055694003.1 and WP_055695263.1 | -
D-fructose transport via PEP:Pyr PTS | Phosphoenolpyruvate [cytosol] + D-Fructose [extracellular space] → D-Fructose 1-phosphate [cytosol] + Pyruvate [cytosol] | several | - | WP_079105166.1 or (WP_055573692.1 and WP_079105166.1) or (WP_055573692.1 and WP_055574823.1 and WP_079105166.1) | -
D-fructose transport in via proton symport (periplasm) | D-Fructose [periplasm] + H+ [periplasm] → D-Fructose [cytosol] + H+ [cytosol] | several | - | WP_055572311.1 | -
Fumarate reversible transport via symport | Fumarate [extracellular space] + H+ [extracellular space] ⇌ Fumarate [cytosol] + H+ [cytosol] | several | - | WP_055573102.1 | -
D galactose transport in via proton symport | D-Galactose [extracellular space] + H+ [extracellular space] → D-Galactose [cytosol] + H+ [cytosol] | several | - | WP_055692921.1 or WP_055695272.1 | -
D-glucosamine transport via PEP:Pyr PTS | Phosphoenolpyruvate [cytosol] + D-Glucosamine [extracellular space] → D-Glucosamine 6-phosphate [cytosol] + Pyruvate [cytosol] | several | - | WP_055573692.1 and WP_055573693.1 and WP_055574823.1 | -
D gluconate transport via proton symport | H+ [extracellular space] + D Gluconate [extracellular space] → H+ [cytosol] + D Gluconate [cytosol] | several | - | WP_055571478.1 | -
D-gluconate transport via proton symport, reversible | D-Gluconate [extracellular space] + H+ [extracellular space] ⇌ D-Gluconate [cytosol] + H+ [cytosol] | several | - | WP_055571478.1 | -
D-glucose transport via PEP:Pyr PTS | Phosphoenolpyruvate [cytosol] + D-Glucose [extracellular space] → D-Glucose 6-phosphate [cytosol] + Pyruvate [cytosol] | several | - | WP_055573693.1 | -
D-glucuronate transport via proton symport, reversible | D-Glucuronate [extracellular space] + H+ [extracellular space] ⇌ D-Glucuronate [cytosol] + H+ [cytosol] | several | - | - | -
L-glutamine transport via ABC system | ATP [cytosol] + H2O [cytosol] + L-Glutamine [extracellular space] → ADP [cytosol] + L-Glutamine [cytosol] + H+ [cytosol] + Phosphate [cytosol] | several | 3.6.3.21 | WP_055570938.1 and WP_055570939.1 and WP_055572201.1 and WP_055573438.1 | -
L-glutamate transport via ABC system | ATP [cytosol] + H2O [cytosol] + L-Glutamate [extracellular space] → ADP [cytosol] + L-Glutamate [cytosol] + H+ [cytosol] + Phosphate [cytosol] | several | 3.6.3.21 | WP_055573438.1 and WP_099048855.1 | -
Glucan transport via ATP transporter | ATP [cytosol] + H2O [cytosol] + Beta-1,3/1,4-glucan (Barley, n=6, Glc beta1->3,4 Glc) [extracellular space] → ADP [cytosol] + H+ [cytosol] + Phosphate [cytosol] + Beta-1,3/1,4-glucan (Barley, n=6, Glc beta1->3,4 Glc) [cytosol] | several | - | - | -
Glucan transport via ATP transporter | ATP [cytosol] + H2O [cytosol] + Beta-1,3/1,4-glucan (Barley, n=4, Glc beta1->3,4 Glc) [extracellular space] → ADP [cytosol] + H+ [cytosol] + Phosphate [cytosol] + Beta-1,3/1,4-glucan (Barley, n=4, Glc beta1->3,4 Glc) [cytosol] | several | - | - | -
Glycine betaine transport via ABC system | ATP [cytosol] + H2O [cytosol] + Glycine betaine [extracellular space] → ADP [cytosol] + Glycine betaine [cytosol] + H+ [cytosol] + Phosphate [cytosol] | several | - | WP_055694001.1 and WP_055694002.1 and WP_055694005.1 | -
Glycine betaine transport via proton symport, reversible | Glycine betaine [extracellular space] + H+ [extracellular space] ⇌ Glycine betaine [cytosol] + H+ [cytosol] | several | - | WP_055694080.1 | -
Sn-Glycerol 3-phosphate transport via ABC system | ATP [cytosol] + H2O [cytosol] + Glycerol 3-phosphate [extracellular space] → ADP [cytosol] + Glycerol 3-phosphate [cytosol] + H+ [cytosol] + Phosphate [cytosol] | several | 3.6.3.20 | (WP_055570874.1 and WP_055572436.1 and WP_055696053.1) or (WP_055572063.1 and WP_055693331.1 and WP_055695099.1 and WP_055695930.1) | -
Glycerol transport via uniport (facilitated diffusion) | Glycerol [extracellular space] → Glycerol [cytosol] | several | - | WP_055693140.1 | -
Hexanesulfonate transport via ABC system | ATP [cytosol] + H2O [cytosol] + Hexanesulfonate [extracellular space] → ADP [cytosol] + H+ [cytosol] + Phosphate [cytosol] + Hexanesulfonate [cytosol] | several | - | - | -
Inosine transport in via proton symport | H+ [extracellular space] + Inosine [extracellular space] → H+ [cytosol] + Inosine [cytosol] | several | - | WP_055572655.1 | -
Inositol transport in via proton symport | H+ [extracellular space] + Myo-Inositol [extracellular space] ⇌ H+ [cytosol] + Myo-Inositol [cytosol] | several | - | WP_055692921.1 | -
Isethionate transport via ABC system | ATP [cytosol] + H2O [cytosol] + Isethionate [extracellular space] → ADP [cytosol] + H+ [cytosol] + Phosphate [cytosol] + Isethionate [cytosol] | several | - | - | -
Lactose transport via ABC system (import) | ATP [cytosol] + H2O [cytosol] + Lactose [extracellular space] → ADP [cytosol] + H+ [cytosol] + Lactose [cytosol] + Phosphate [cytosol] | several | - | WP_055572063.1 and WP_055693946.1 and WP_079104865.1 | -
L LACt3 | L-Lactate [cytosol] + H+ [extracellular space] → H+ [cytosol] + L-Lactate [extracellular space] | several | - | WP_055695383.1 | -
Laminoribiose transport via ABC-transporter | ATP [cytosol] + H2O [cytosol] + Laminaribiose [extracellular space] → ADP [cytosol] + H+ [cytosol] + Phosphate [cytosol] + Laminaribiose [cytosol] | several | - | - | -
L lysine transport out via proton antiport reversible | L-Lysine [cytosol] + H+ [extracellular space] → H+ [cytosol] + L-Lysine [extracellular space] | several | - | WP_055694017.1 | -
L malate reversible transport via proton symport | H+ [extracellular space] + L-Malate [extracellular space] ⇌ H+ [cytosol] + L-Malate [cytosol] | several | - | WP_055573102.1 | -
Maltose transport via ABC system | ATP [cytosol] + H2O [cytosol] + Maltose [extracellular space] → ADP [cytosol] + H+ [cytosol] + Maltose [cytosol] + Phosphate [cytosol] | several | 3.6.3.19 | WP_055570874.1 and WP_055572096.1 and WP_055694870.1 | -
MALTHPabc | ATP [cytosol] + H2O [cytosol] + Maltoheptaose [extracellular space] → ADP [cytosol] + H+ [cytosol] + Maltoheptaose [cytosol] + Phosphate [cytosol] | several | - | - | -
D-mannose transport via PEP:Pyr PTS | Phosphoenolpyruvate [cytosol] + D-Mannose [extracellular space] → D-Mannose 6-phosphate [cytosol] + Pyruvate [cytosol] | several | - | WP_055573692.1 and WP_055574823.1 and WP_079105166.1 | -
Magnesium transport in/out via permease (no H+) | Magnesium [extracellular space] → Magnesium [cytosol] | several | - | WP_055694732.1 or WP_079105127.1 | -
Manganese transport via ABC system | ATP [cytosol] + H2O [cytosol] + Mn2+ [extracellular space] → ADP [cytosol] + H+ [cytosol] + Mn2+ [cytosol] + Phosphate [cytosol] | several | 3.6.3.35 | WP_055571713.1 and WP_055571714.1 | -
Manganese transport in via proton symport | H+ [extracellular space] + Mn2+ [extracellular space] → H+ [cytosol] + Mn2+ [cytosol] | several | - | WP_055692924.1 | -
Sodium proton antiporter (H:NA is 2) | Sodium [cytosol] + 2 H+ [extracellular space] → 2 H+ [cytosol] + Sodium [extracellular space] | several | - | WP_079105223.1 | -
O-antigen unit (O5) translocase | H+ [periplasm] + Undecaprenyl diphosphate galactose-rhamnose-mannose-abequose-acetyl [cytosol] → H+ [cytosol] + Undecaprenyl diphosphate galactose-rhamnose-mannose-abequose-acetyl [periplasm] | several | - | - | -
O-antigen unit (O5) translocase | Undecaprenyl diphosphate galactose-rhamnose-mannose-abequose-acetyl [periplasm] → Undecaprenyl diphosphate galactose-rhamnose-mannose-abequose-acetyl [extracellular space] | several | - | - | -
Pdima translocase | Phthiocerol dimycocerosate A (Mtb) [cytosol] → Phthiocerol dimycocerosate A (Mtb) [extracellular space] | several | - | - | -
Phosphate transport via ABC system | ATP [cytosol] + H2O [cytosol] + Phosphate [extracellular space] → ADP [cytosol] + H+ [cytosol] + 2 Phosphate [cytosol] | several | 3.6.3.27 | WP_055570479.1 | -
Raffinose transport in via proton symport | H+ [extracellular space] + Raffinose [extracellular space] → H+ [cytosol] + Raffinose [cytosol] | several | - | - | -
SKMt2 | H+ [extracellular space] + Shikimate [extracellular space] ⇌ H+ [cytosol] + Shikimate [cytosol] | several | - | WP_055693831.1 | -
Sulfate transport in via proton symport | H+ [extracellular space] + Sulfate [extracellular space] → H+ [cytosol] + Sulfate [cytosol] | several | - | WP_055695700.1 or WP_079105061.1 | -
Sulfur diffusion | Sulfur [extracellular space] ⇌ Sulfur [cytosol] | several | - | none (spontaneous) | -
Sulfoacetate transport via ABC system | ATP [cytosol] + H2O [cytosol] + Sulfoacetate [extracellular space] → ADP [cytosol] + H+ [cytosol] + Phosphate [cytosol] + Sulfoacetate [cytosol] | several | - | - | -
Uracil transport in via proton symport | H+ [extracellular space] + Uracil [extracellular space] → H+ [cytosol] + Uracil [cytosol] | several | - | WP_055694989.1 | -
Xylotriose ABC transport | ATP [cytosol] + H2O [cytosol] + Xylotriose [extracellular space] → ADP [cytosol] + H+ [cytosol] + Phosphate [cytosol] + Xylotriose [cytosol] | several | - | - | -
D-xylose transport via ABC system | ATP [cytosol] + H2O [cytosol] + D-Xylose [extracellular space] → ADP [cytosol] + H+ [cytosol] + Phosphate [cytosol] + D-Xylose [cytosol] | several | - | (WP_055572800.1 and WP_055693589.1 and WP_055695663.1) or (WP_055693801.1 and WP_055693804.1 and WP_079039972.1) | -
Oligo-xylan ABC transport | ATP [cytosol] + H2O [cytosol] + Xylan (4 backbone units, 1 glcur side chain) [extracellular space] → ADP [cytosol] + H+ [cytosol] + Phosphate [cytosol] + Xylan (4 backbone units, 1 glcur side chain) [cytosol] | several | - | - | -
Xylobiose ABC transport | ATP [cytosol] + H2O [cytosol] + Xylobiose [extracellular space] → ADP [cytosol] + H+ [cytosol] + Phosphate [cytosol] + Xylobiose [cytosol] | several | - | - | -
D-xylose transport in via proton symport | H+ [extracellular space] + D-Xylose [extracellular space] → H+ [cytosol] + D-Xylose [cytosol] | several | - | WP_055695238.1 or WP_055695272.1 | -
Cadminum transport out via antiport | Cadmium [cytosol] + H+ [extracellular space] + Potassium [extracellular space] → H+ [cytosol] + Potassium [cytosol] + Cadmium [extracellular space] | several | - | WP_055573460.1 | -
NAKtr | Potassium [cytosol] + Sodium [extracellular space] → Sodium [cytosol] + Potassium [extracellular space] | several | - | WP_055695817.1 | -
Zinc transport out via antiport | Zinc [cytosol] + H+ [extracellular space] + Potassium [extracellular space] → H+ [cytosol] + Potassium [cytosol] + Zinc [extracellular space] | several | - | WP_055573460.1 | -
Zinc transport via ABC system | ATP [cytosol] + H2O [cytosol] + Zinc [extracellular space] → ADP [cytosol] + H+ [cytosol] + Phosphate [cytosol] + Zinc [cytosol] | several | 3.6.3.5 | (WP_055571713.1 and WP_055571714.1) or (WP_055571713.1 and WP_055693284.1 and WP_055696099.1) | -
Copper transport via ABC system | ATP [cytosol] + H2O [cytosol] + Cu2+ [extracellular space] → ADP [cytosol] + Cu2+ [cytosol] + H+ [cytosol] + Phosphate [cytosol] | several | 3.6.3.4 | WP_079105118.1 | -
Copper export via ATPase | ATP [cytosol] + Cu2+ [cytosol] + H2O [cytosol] → ADP [cytosol] + H+ [cytosol] + Phosphate [cytosol] + Cu2+ [extracellular space] | several | 3.6.3.4 | WP_055693096.1 or WP_079105118.1 | -
D-ribose transport via ABC system | ATP [cytosol] + H2O [cytosol] + D-Ribose [extracellular space] → ADP [cytosol] + H+ [cytosol] + Phosphate [cytosol] + D-Ribose [cytosol] | several | 3.6.3.17 | WP_055571568.1 and WP_055693801.1 and WP_055694955.1 | -
D ribose transport out via ABC system | ATP [cytosol] + H2O [cytosol] + D-Ribose [cytosol] → ADP [cytosol] + H+ [cytosol] + Phosphate [cytosol] + D-Ribose [extracellular space] | several | - | WP_055571568.1 and WP_055693801.1 and WP_055694955.1 | -

Genes: WP_055572655.1, WP_055695212.1, WP_055695405.1, WP_055695794.1, WP_055695272.1, WP_055574313.1, WP_055695257.1, WP_055694807.1, WP_055573460.1, WP_055694732.1, WP_079105118.1, WP_055693096.1, WP_055694639.1, WP_055694003.1, WP_055695263.1, WP_079105166.1, WP_055573692.1, WP_055574823.1, WP_055572311.1, WP_055573102.1, WP_055692921.1, WP_055573693.1, WP_055571478.1, WP_055570938.1, WP_055570939.1, WP_055572201.1, WP_055573438.1, WP_099048855.1, WP_055694001.1, WP_055694002.1, WP_055694005.1, WP_055694080.1, WP_055570874.1, WP_055572436.1, WP_055696053.1, WP_055572063.1, WP_055693331.1, WP_055695099.1, WP_055695930.1, WP_055693140.1, WP_055693946.1, WP_079104865.1, WP_055695383.1, WP_055694017.1, WP_055572096.1, WP_055694870.1, WP_079105127.1, WP_055571713.1, WP_055571714.1, WP_055692924.1, WP_055695817.1, WP_079105223.1, WP_055570479.1, WP_055571568.1, WP_055693801.1, WP_055694955.1, WP_055693831.1, WP_055695700.1, WP_079105061.1, WP_055694989.1, WP_055572800.1, WP_055693589.1, WP_055695663.1, WP_055693804.1, WP_079039972.1, WP_055695238.1, WP_055693284.1, WP_055696099.1

Subsystem: Transport